DTDP-L-rhamnose biosynthesis in Geobacillus zalihae

Class: Carbohydrate biosynthesis. Proteins placed by automatic annotation (unreviewed entries).

Member: dTDP-4-dehydrorhamnose 3,5-epimerase (EC 5.1.3.13). Genes: rfbC (IC807_11715, A0A7H1RS65), rfbC (IC807_12595, A0A7H1RSL4)
  dTDP-4-dehydro-6-deoxy-alpha-D-glucose = dTDP-4-dehydro-beta-L-rhamnose [RHEA:16969]
Other members. Genes: rfbD (IC807_11695, A0A7H1RS63), rfbD (IC807_12585, A0A7H1RSL2)
